One subsystem of Path2Models BMID000000140345, a genome-scale metabolic model of Meleagris gallopavo: 20 reactions and 23 genes.
The model assigns no subsystems; reactions are grouped by the KEGG pathway of their KEGG reaction, so a group may be only a fragment of its pathway. Arrows are two-way because the pipeline did not curate directions.

1. inosine triphosphate pyrophosphatase, EC 3.6.1.19
   H2O + 6-Thioinosine-5'-triphosphate <-> H(+) + diphosphate(3-) + 6-Thioinosine 5'-monophosphate  (intracellular)
   Genes: ITPA

2. 6-thioinosine 5'-monophosphate:diphosphate phospho-D-ribosyltransferase, EC 2.4.2.8
   purine-6-thiol + 5-phosphoribosyl diphosphate <-> diphosphate(3-) + 6-Thioinosine 5'-monophosphate  (intracellular)
   Genes: HPRT1

3. 6-thioinosine 5'-monophosphate:NAD+ oxidoreductase, EC 1.1.1.205
   H2O + NAD(+) + 6-Thioinosine 5'-monophosphate <-> H(+) + NADH(2-) + 6-Thioxanthine 5'-monophosphate  (intracellular)
   Genes: IMPDH2

4. 6-thioxanthine 5'-monophosphate:L-glutamine amido-ligase (AMP-forming), EC 6.3.5.2
   H2O + ATP + L-glutamine zwitterion + 6-Thioxanthine 5'-monophosphate <-> 2 H(+) + diphosphate(3-) + AMP + L-glutamate + 6-Thioguanosine monophosphate  (intracellular)
   Genes: GMPS

5. 6-thioguanosine monophosphate:diphosphate phospho-D-ribosyltransferase, EC 2.4.2.8
   diphosphate(3-) + 6-Thioguanosine monophosphate <-> Thioguanine + 5-phosphoribosyl diphosphate  (intracellular)
   Genes: HPRT1

6. 6-methylthiopurine 5'-monophosphate ribonucleotide:diphosphate phospho-D-ribosyltransferase, EC 2.4.2.8
   6-methylthiopurine + 5-phosphoribosyl diphosphate <-> diphosphate(3-) + 6-Methylthioinosine-5'-monophosphate  (intracellular)
   Genes: HPRT1

7. 5-fluorouridine monophosphate:diphosphate phospho-alpha-D-ribosyl-transferase, EC 2.4.2.10, 2.4.2.9
   5-phosphoribosyl diphosphate + 5-FU <-> diphosphate(3-) + 5-Fluorouridine monophosphate  (intracellular)
   Genes: UMPS

8. ATP:5-fluorouridine 5'-phosphotransferase, EC 2.7.1.48
   ATP + 5-fluorouridine <-> ADP + 5-Fluorouridine monophosphate  (intracellular)
   Genes: UCK1 or UCK2 or UCKL1

9. 6-mercaptopurin:oxygen oxidoreductase, EC 1.17.3.2
   2 hydrogen peroxide + 6-Thiourate <-> purine-6-thiol + 2 H2O + 2 dioxygen  (intracellular)
   Genes: XDH

10. R08257, EC 1.14.14.1
   glutaraldehyde + 2 H2O + 2 an oxidized flavoprotein + NPC <-> 2 a reduced flavoprotein + 2 dioxygen + Irinotecan  (intracellular)
   Genes: CYP3A80 or CYP3A37

11. R08256, EC 1.14.14.1
   APC <-> Irinotecan  (intracellular)
   Genes: CYP3A80 or CYP3A37

12. acetyl-CoA: isoniazid N-acetyltransferase, EC 2.3.1.5
   CoA + N'-acetylisoniazid <-> acetyl-CoA(4-) + isoniazide  (intracellular)
   Genes: LOC100548608 or LOC100548761 or LOC100549991

13. acetyl-CoA:acetylhydrazine N-acetyltransferase, EC 2.3.1.5
   CoA + N,N'-Diacetylhydrazine <-> acetyl-CoA(4-) + acetohydrazide  (intracellular)
   Genes: LOC100548608 or LOC100548761 or LOC100549991

14. 5-fluorouridine:phosphate alpha-D-ribosyltransferase, EC 2.4.2.3
   5-fluorouridine + phosphate <-> alpha-D-ribose 1-phosphate(2-) + 5-FU  (intracellular)
   Genes: UPP1 or UPP2

15. 5,6-dihydro-5-fluorouracil:NADP+ 5-oxidoreductase, EC 1.3.1.1, 1.3.1.2
   H(+) + NADPH + 5-FU <-> NADP(+) + 5,6-Dihydro-5-fluorouracil  (intracellular)
   Genes: DPYD

16. 5,6-dihydro-5-fluorouracil amidohydrolase, EC 3.5.2.2
   H2O + 5,6-Dihydro-5-fluorouracil <-> H(+) + 2-Fluoro-3-ureidopropionic acid  (intracellular)
   Genes: DPYS

17. alpha-fluoro-beta-ureidopropionic acid amidohydrolase, EC 3.5.1.6
   2 H(+) + H2O + 2-Fluoro-3-ureidopropionic acid <-> alpha-Fluoro-beta-alanine + CO(2) + NH4(+)  (intracellular)
   Genes: UPB1

18. ATP:5-fluorodeoxyuridine 5'-phosphotransferase, EC 2.7.1.21
   H(+) + F-dUMP + ADP <-> ATP + 5-fluoro-2'-deoxyuridine  (intracellular)
   Genes: TK2 or TK1

19. R08259, EC 2.4.1.17
   H(+) + UDP + SN-38G <-> SN-38 + UDP-alpha-D-glucuronate(3-)  (intracellular)
   Genes: LOC100549312

20. SN38 glucuronide glucuronosohydrolase, EC 3.2.1.31
   H2O + SN-38G <-> D-glucopyranuronate + SN-38  (intracellular)
   Genes: GUSB

Subsystem: Drug metabolism - other enzymes